Acetate Metabolism (SMP0355466, PW361265)

Organism: Veillonella dispar ATCC 17748
Category: Metabolite Pathway / Metabolic
Propagated by homology from SMP0002102

Summary
The acetate biosynthesis starts with acetyl-CoA reacting with phosphate through a phosphate acetyltransferase resulting in the release of a coenzyme A and an acetyl phosphate. The latter compound in turn reacts with ADP through an acetate kinase resulting in the release of an ATP and an acetate. The acetate reacts with ATP and coenzyme A through an acetyl-CoA synthase resulting in the release of a diphosphate, an AMP and an acetyl-CoA. Acetyl-CoA can be biosynthesized by acetoacetate reacting with an acetyl-CoA through an acetoacetyl-CoA transferase resulting in the release of an acetate and an acetoacetyl-CoA. The acetoacetyl-CoA reacts with an acetyl-CoA acetyltransferase resulting in the release of an coenzyme A and 2 acetyl-CoA

Compounds and other labels in the diagram
Acetic acid; Acetoacetic acid; Acetoacetyl-CoA; Acetyl-CoA; Acetylphosphate; Adenosine diphosphate; Adenosine monophosphate; Adenosine triphosphate; Coenzyme A; Magnesium; Phosphate; Pyrophosphate

Reactions among these elements
1. Acetoacetyl-CoA => Coenzyme A + Acetyl-CoA; enzyme: acetyl-CoA acetyltransferase
2. Acetoacetyl-CoA + Coenzyme A <=> 2 Acetyl-CoA; enzyme: acetyl-CoA acetyltransferase, Acetyl-CoA acetyltransferase
3. Acetylphosphate + Adenosine diphosphate => Adenosine triphosphate + Acetic acid; enzyme: acetate kinase